AGORA2 Parascardovia denticolens F0305: genome-scale metabolic model of Parascardovia denticolens F0305 (version 2.01)
AGORA2 reconstructs the metabolism of human-associated microbes: drafts from KBase/ModelSEED refined with the DEMETER pipeline (Heinken et al. 2023, PMID 36658342).

The model has 825 reactions, 797 metabolites and 386 genes. Metabolites by compartment: cytoplasm 671, extracellular 126.
Reactions are grouped by the subsystem they have in other AGORA2 strains.

Subsystems (reactions, genes):
- Exchange/demand reaction: 136, 103
- Transport, extracellular: 125, 47
- Glycerophospholipid metabolism: 108, 9
- Fatty acid synthesis: 69, 4
- Nucleotide interconversion: 36, 22
- Cell wall biosynthesis: 34, 14
- Starch and sucrose metabolism: 23, 15
- Glycolysis/gluconeogenesis: 19, 18
- Peptide metabolism: 18, 2
- Folate metabolism: 18, 8
- Pentose phosphate pathway: 18, 13
- Ubiquinone and other terpenoid-quinone biosynthesis: 12, 0
- Purine synthesis: 11, 10
- Pyruvate metabolism: 10, 10
- Aminosugar metabolism: 10, 7
- Methionine and cysteine metabolism: 10, 7
- Pyrimidine synthesis: 9, 17
- Terpenoid backbone biosynthesis: 9, 2
- NAD metabolism: 9, 6
- Plant polysaccharide degradation: 8, 6
- Fatty acid oxidation: 7, 1
- CoA synthesis: 7, 5
- Citric acid cycle: 7, 3
- Vitamin B12 metabolism: 6, 0
- Fructose and mannose metabolism: 6, 7
- Galactose metabolism: 6, 6
- Arginine and proline metabolism: 5, 5
- Alanine and aspartate metabolism: 5, 5
- Squalene and cholesterol synthesis: 5, 5
- Vitamin B6 metabolism: 5, 2
- Glutamate metabolism: 5, 6
- Valine, leucine, and isoleucine metabolism: 5, 2
- Propanoate metabolism: 4, 6
- Nucleotide salvage pathway: 4, 3
- Drug metabolism: 4, 2
- Vitamin B2 metabolism: 4, 4
- Glycine, serine, alanine, and threonine metabolism: 4, 2
- Inositol phosphate metabolism: 4, 2
- Purine catabolism: 3, 7
- Glutathione metabolism: 3, 3
- Pentose and glucuronate interconversions: 3, 3
- Cholesterol metabolism: 3, 1
- Respiration: 2, 6
- Urea cycle: 2, 1
- Glyoxylate and dicarboxylate metabolism: 2, 2
- Thiamine metabolism: 2, 2
- Tryptophan metabolism: 1, 1
- Biotin metabolism: 1, 1
- Benzoate degradation: 1, 1
- Heme synthesis: 1, 1
- Pyrimidine catabolism: 1, 1
- Lipopolysaccharide biosynthesis: 1, 1
- tRNA Charging: 1, 1
- Tetrahydrobiopterin metabolism: 1, 1
- Miscellaneous: 1, 1
- Lysine metabolism: 1, 0
- Oxidative phosphorylation: 1, 1
- Lipoate metabolism: 1, 1
- Phenylalanine metabolism: 1, 1
- Nucleotide sugar metabolism: 1, 2
- ROS detoxification: 1, 1
- Others: 1, 1
- Sulfur metabolism: 1, 1
- Tyrosine metabolism: 1, 2
- Unassigned: 1, 1
- Reactions with no subsystem: 1, 0